Type V secretion system in Bisgaardia hudsonensis M327992

Genome GCF_013377195.1 (Gammaproteobacteria); 3 of 4 orthologous groups present.

- FhaC, Two-partner (type Vb) secretion system  protein, HlyB/FhaC/ShlB/HecB family (COG2831): A6A11_RS04170 (WP_132022267.1, 624 aa), A6A11_RS04530 (WP_132024929.1, 580 aa)
- TamB, Autotransporter translocation and assembly protein TamB (COG2911): A6A11_RS00445 (WP_132023757.1, 1296 aa)
- Hia, Type Vc autotransporter adhesin, Ata/Hia family (COG5295): A6A11_RS03490 (WP_132022018.1, 2572 aa), A6A11_RS06320 (WP_132022449.1, 1563 aa)
Not found in this genome: EstA (COG5571)
